Anthocyanin biosynthesis (delphinidin 3-O-glucoside)

Organism: Panicum hallii var. hallii ("HAL2")
Source: Plant Reactome R-PHH-1119514; GO: anthocyanin-containing compound metabolic process (GO:0046283)

Inferred computationally, by protein orthology, from the curated rice pathway; names of forms and residue numbers follow that pathway's proteins.

Part of: Secondary metabolism

Steps:

Reaction 1: leucodelphinidin+O2+alpha-ketoglutarate->delphinidin+H2O+CO2+succinate
Inputs: leucodelphinidin + O2 + 2OG
Outputs: delphinidin + H2O + CO2 + SUCCA
Takes place in: cytosol
Catalyst: GQ55_1G000600, dioxygenase activity
Where:
  leucodelphinidin = flavan-3,3',4,4',5,5',7-heptol
  2OG = 2-oxoglutarate(2-)
  SUCCA = succinate(2-)

Participating genes (1): GQ55_1G000600